Organism: Robiginitalea myxolifaciens. Proteins placed by automatic annotation (unreviewed entries).

Sub-pathway: glycine from L-serine
Step 1 of 1: glycine hydroxymethyltransferase (EC 2.1.2.1). Genes: glyA (SAMN04490243_1689, A0A1I6GSX6)
  (6R)-5,10-methylene-5,6,7,8-tetrahydrofolate + glycine + H2O = (6S)-5,6,7,8-tetrahydrofolate + L-serine [RHEA:15481]

Pathway: glycine biosynthesis (amino-acid biosynthesis) in Robiginitalea myxolifaciens.
